benzoyl-β-D-glucopyranose biosynthesis

Organism: Corchorus capsularis
Source: CcapsularisCyc enzyme list, placed on PMN pathways by enzyme name (computationally predicted pathway/genome database)

Reactions in order:
1. benzoate + UDP-α-D-glucose => benzoyl-β-D-glucopyranose + UDP (EC 2.4.1; RXN-11660)
   enzyme: UDP-glucose: benzoate glucosyltransferase, encoded by CCACVL1_18335

Genes (1): CCACVL1_18335

Identifier: PWY-7468
Synonyms: benzoyl-β-D-glucose biosynthesis
Pathway class: Phenylpropanoid Derivative Biosynthesis
Linked pathways: benzoate -> benzoate biosynthesis I (CoA-dependent, β-oxidative)
Evidence in the reference record: experimental
References: PMID 16995908, 22639586, 21876149, 21443624, 20835386, 10536024, 15148404, 20040536, 23532069, 23258535

Summary (from the reference record of this pathway):
Avenacins are triterpene glucosides which act as phytoalexins and allelopathic agents conferring resistance against soil-borne pathogens and influencing the development of close neighbors [PMID 10536024, 16995908]. The occurrence of the phytoalexic avenacins appears to be restricted to the genus Avena which is an expression of a highly specialized defense biochemistry. In general, triterpenes are valued compounds with a wide range of commercial applications and because of that in the focus of metabolic engineering. One of the major goals is to re-introduce lost traits of resistance into cultivated crops [PMID 22639586]. As a general rule genes in plant biochemical pathways, unlike bacterial biochemical pathways, have been regarded as unlinked. However, the avenacin biosynthesis appears to be carried out by an avenacin biosynthetic gene cluster which implies a high degree of coordination regarding avenacin synthesis, transport and sequestration, all of which must be precisely orchestrated in time and space between different cell organelles and compartments [PMID 21876149, 15148404, 21443624, 20040536]. The formation of benzoyl-β-D-glucopyranose (this pathway) as acyl-donor is critical for the biosynthesis of avenacin A-2 (see avenacin A-2 biosynthesis) and the other benzoate acylated avenacin, i.e. avenacin B-2. It has been demonstrated that the C-21 acylation of the avenacin skeleton is pivotal for the biological activity of this antimicrobial agent [PMID 20835386]. The glucosylation of benzoate is catalyzed by two glucosyltransferases, SAD10 (UGT74H5) and UGT74H6 which are capable to glucosylate both anthranilate and benzoate. SAD10 appears to be included in the avenacin biosynthetic gene cluster but UGT74H6, although catalyzing the same reaction, albeit with lower efficiency, may have other or additional biochemical functions in Avena [PMID 23258535]. Co-expression of three SAD gens, i.e. SAD9 (anthranilate N-methyltransferase), SAD10 (N-methylanthranilate glucosyltransferase) and SAD7 (des-acyl avenacin A acyltransferase) demonstrated that those SAD genes are involved in consecutive steps of the acylation of avenacin and that a loss of any of them resulted in enhanced disease susceptibility of the respective mutant [PMID 23532069].
